One subsystem of EMBL GEMs Polaromonas naphthalenivorans CJ2, a genome-scale metabolic model of Polaromonas naphthalenivorans CJ2: 76 reactions and 50 genes.
The model file names no subsystems; reactions are grouped by the subsystem or pathway that their identifiers have in BiGG, VMH, KEGG or MetaCyc, so a group may be only a fragment of its pathway.

- AMP + ATP <=> 2 ADP in the cytosol. Adenylate kinase (EC 2.7.4.3), encoded by WP_011801311.1.
- AMP + GTP <=> ADP + GDP in the cytosol. Adentylate kinase (GTP) (EC 2.7.4.4), encoded by WP_011800225.1 or WP_011801311.1.
- ADPribose + H2O => AMP + 2 H+ + Alpha-D-Ribose 5-phosphate in the cytosol. ADPribose diphosphatase (EC 3.6.1.13), encoded by WP_011800840.1 or WP_011803083.1 or WP_041377287.1.
- AMP + H2O => Adenine + Alpha-D-Ribose 5-phosphate in the cytosol. AMP nucleosidase (EC 3.2.2.4), encoded by WP_041377413.1.
- Deoxyadenosine + Phosphate <=> 2-Deoxy-D-ribose 1-phosphate + Adenine in the cytosol. Purine-nucleoside phosphorylase (Deoxyadenosine) (EC 2.4.2.1), no gene assigned.
- Deoxyinosine + Phosphate <=> 2-Deoxy-D-ribose 1-phosphate + Hypoxanthine in the cytosol. Purine-nucleoside phosphorylase (Deoxyinosine) (EC 2.4.2.4), no gene assigned.
- H2O + Hypoxanthine + NAD+ => H+ + NADH + Xanthine in the cytosol. Hypoxanthine dehydrogenase (EC 1.17.1.4), encoded by WP_011802074.1 or WP_011802076.1 or (WP_011800445.1 and WP_011800446.1).
- H2O + NAD+ + Xanthine => H+ + NADH + Urate in the cytosol. Xanthine dehydrogenase (EC 1.17.1.4), encoded by WP_011802074.1 or WP_011802076.1 or (WP_011800445.1 and WP_011800446.1).
- 5-Phospho-alpha-D-ribose 1-diphosphate + Xanthine => Diphosphate + Xanthosine 5'-phosphate in the cytosol. Xanthine phosphoribosyltransferase (EC 2.4.2.8), encoded by WP_011801275.1.
- H2O + Xanthosine 5'-phosphate => Phosphate + Xanthosine in the cytosol. 5'-nucleotidase (XMP) (EC 3.1.3.5), encoded by WP_011801959.1.
- H2O + Xanthosine => D-Ribose + Xanthine in the cytosol. Xanthosine hydrolase (EC 3.2.2.1), no gene assigned.
- Hypoxanthine + 5-Phospho-alpha-D-ribose 1-diphosphate => IMP + Diphosphate in the cytosol. Hypoxanthine phosphoribosyltransferase (Hypoxanthine) (EC 2.4.2.8), encoded by WP_011801275.1.
- H2O + IMP => Inosine + Phosphate in the cytosol. 5'-nucleotidase (IMP) (EC 3.1.3.5), encoded by WP_011801959.1.
- ATP + Inosine => ADP + H+ + IMP in the cytosol. Insosine kinase (EC 2.7.1.73), no gene assigned.
- 2 ATP + H+ => P1,P4-Bis(5'-adenosyl) tetraphosphate + Diphosphate in the cytosol. Ap4A synthetase (EC 2.7.7), encoded by WP_011802421.1.
- P1,P4-Bis(5'-adenosyl) tetraphosphate + H2O => 2 ADP + 2 H+ in the cytosol. Ap4A hydrolase (EC 3.6.1.41), encoded by WP_011798307.1 or WP_011802569.1.
- ATP + H+ + H2O => ITP + Ammonium in the cytosol. ATP amine hydrolysis (spontaneous) (EC 3.5.4.18), spontaneous (no gene).
- AMP + ITP <=> ADP + IDP in the cytosol. Adentylate kinase (ITP), encoded by WP_011801311.1.
- H2O + ITP => H+ + IDP + Phosphate in the cytosol. Nucleoside-triphosphatase (ITP) (EC 3.6.1.5), encoded by WP_041376593.1.
- H2O + ITP => H+ + IMP + Diphosphate in the cytosol. Nucleoside triphosphate pyrophosphorylase (itp) (EC 3.6.1.8), encoded by WP_011800229.1.
- Cytosine + H+ + H2O => Ammonium + Uracil in the cytosol. Cytosine deaminase (EC 3.5.4.1), encoded by WP_011801386.1 or WP_011803365.1.
- 5-Phospho-alpha-D-ribose 1-diphosphate + Uracil => Diphosphate + UMP in the cytosol. Uracil phosphoribosyltransferase (EC 2.4.2.9), encoded by WP_011801125.1 or WP_011802714.1.
- H2O + UMP => Phosphate + Uridine in the cytosol. 5'-nucleotidase (UMP) (EC 3.1.3.5), encoded by WP_011801959.1 or WP_011802345.1.
- ATP + UMP <=> ADP + UDP in the cytosol. UMP kinase (EC 2.7.4.4), encoded by WP_011801151.1.
- 2 GTP => 2 Diphosphate + Cyclic diguanosine monophosphate in the cytosol. Diguanylate cyclase, encoded by WP_011799586.1 or WP_011799712.1 or WP_011802751.1 or WP_011802782.1 or WP_011802783.1 or WP_011803048.1 or WP_011803108.1 or WP_049763617.1.
- GTP + H+ + H2O => Ammonium + XTP in the cytosol. GTP amine hydrolysis (spontaneous), spontaneous (no gene).
- H2O + XTP => H+ + Diphosphate + Xanthosine 5'-phosphate in the cytosol. Nucleoside triphosphate pyrophosphorylase (xtp) (EC 3.6.1.66), encoded by WP_011800229.1.
- Guanine + H+ + H2O => Ammonium + Xanthine in the cytosol. Guanine deaminase (EC 3.5.4.3), encoded by WP_011800458.1.
- Guanine + 5-Phospho-alpha-D-ribose 1-diphosphate => GMP + Diphosphate in the cytosol. Guanine phosphoribosyltransferase (EC 2.4.2.8), encoded by WP_011801275.1.
- ATP + GMP <=> ADP + GDP in the cytosol. Guanylate kinase (GMP:ATP) (EC 2.7.4.8), encoded by WP_011797966.1 or WP_011800225.1.
- GMP + H2O => Guanosine + Phosphate in the cytosol. 5'-nucleotidase (GMP) (EC 3.1.3.5), encoded by WP_011801959.1.
- H2O + 5-Phosphoguanylyl(3->5)guanosine => 2 GMP + H+ in the cytosol. Linear diguanylate phosphodiesterase, no gene assigned.
- ATP + GDP <=> ADP + GTP in the cytosol. Nucleoside-diphosphate kinase (ATP:GDP) (EC 2.7.4.6), encoded by WP_011801259.1 or WP_011801311.1.
- ATP + UDP <=> ADP + UTP in the cytosol. Nucleoside-diphosphate kinase (ATP:UDP) (EC 2.7.4.6), encoded by WP_011801259.1 or WP_011801311.1.
- UTP + Flavodoxin (reduced) - obsolete => DUTP + H2O + Flavodoxin (oxidized) - obsolete in the cytosol. Ribonucleoside-triphosphate reductase (UTP) (flavodoxin), no gene assigned.
- DUTP + H2O => DUMP + H+ + Diphosphate in the cytosol. DUTP diphosphatase (EC 3.6.1.23), encoded by WP_011800596.1.
- DUMP + H2O => Deoxyuridine + Phosphate in the cytosol. 5'-nucleotidase (dUMP) (EC 3.1.3.89), encoded by WP_011801959.1 or WP_011802345.1.
- ATP + Deoxyuridine => ADP + DUMP + H+ in the cytosol. Deoxyuridine kinase (ATP:Deoxyuridine) (EC 2.7.1.21), no gene assigned.
- DUMP + 5,10-Methylenetetrahydrofolate => 7,8-Dihydrofolate + DTMP in the cytosol. Thymidylate synthase (EC 2.1.1.45), encoded by WP_011799467.1 or WP_041376713.1.
- ATP + DTMP <=> ADP + DTDP in the cytosol. DTMP kinase (EC 2.7.4.9), encoded by WP_011801338.1.
- ATP + DTDP <=> ADP + DTTP in the cytosol. Nucleoside-diphosphate kinase (ATP:dTDP) (EC 2.7.4.6), encoded by WP_011801259.1 or WP_011801311.1.
- DTMP + H2O => Phosphate + Thymidine in the cytosol. 5'-nucleotidase (dTMP) (EC 3.1.3.89), encoded by WP_011801959.1 or WP_011802345.1.
- ATP + Thymidine => ADP + DTMP + H+ in the cytosol. Thymidine kinase (ATP:thymidine) (EC 2.7.1.21), no gene assigned.
- ATP + DUMP <=> ADP + DUDP in the cytosol. Uridylate kinase (dUMP) (EC 2.7.4.9), encoded by WP_011801151.1 or WP_011801338.1.
- ATP + DUDP <=> ADP + DUTP in the cytosol. Nucleoside-diphosphate kinase (ATP:dUDP) (EC 2.7.4.6), encoded by WP_011801259.1 or WP_011801311.1.
- ATP + H+ + Nicotinate D-ribonucleotide <=> Deamino-NAD+ + Diphosphate in the cytosol. Nicotinate-nucleotide adenylyltransferase (EC 2.7.7.18), encoded by WP_011803079.1.
- CMP + H2O => Cytidine + Phosphate in the cytosol. 5'-nucleotidase (CMP) (EC 3.1.3.91), encoded by WP_011801959.1.
- AMP + H2O => Adenosine + Phosphate in the cytosol. 5'-nucleotidase (AMP) (EC 3.1.3.5), encoded by WP_011801959.1.
- Adenosine + H+ + H2O => Inosine + Ammonium in the cytosol. Adenosine deaminase (EC 3.5.4.4), encoded by WP_011800451.1.
- Adenosine + ATP => ADP + AMP + H+ in the cytosol. Adenosine kinase (EC 2.7.1.74), encoded by WP_011801311.1 or WP_011802756.1.
- GTP + H2O => GDP + H+ + Phosphate in the cytosol. Nucleoside-triphosphatase (GTP) (EC 3.6.5.6), encoded by WP_041376593.1.
- GTP + H2O => GMP + H+ + Diphosphate in the cytosol. Nucleoside triphosphate pyrophosphorylase (gtp) (EC 3.6.1.8), encoded by WP_041376504.1.
- ADP + Reduced thioredoxin => DADP + H2O + Oxidized thioredoxin in the cytosol. Ribonucleoside-diphosphate reductase (ADP) (EC 1.17.4.1), encoded by WP_011801581.1 or WP_011803117.1 or (WP_011802753.1 and WP_011802754.1).
- ATP + DAMP <=> ADP + DADP in the cytosol. Deoxyadenylate kinase (EC 2.7.4.3), encoded by WP_011801311.1 or WP_011802836.1.
- ATP + DADP <=> ADP + DATP in the cytosol. Nucleoside-diphosphate kinase (ATP:dADP) (EC 2.7.4.6), encoded by WP_011801259.1 or WP_011801311.1.
- DATP + H+ + H2O => DITP + Ammonium in the cytosol. DATP amine hydrolysis (spontaneous), spontaneous (no gene).
- DITP + H2O => DIMP + H+ + Diphosphate in the cytosol. Nucleoside triphosphate pyrophosphorylase (ditp) (EC 3.6.1.66), encoded by WP_011800229.1.
- DIMP + H2O => Deoxyinosine + Phosphate in the cytosol. 5'-nucleotidase (dIMP), encoded by WP_011801959.1.
- DATP + H2O => DAMP + H+ + Diphosphate in the cytosol. Nucleoside triphosphate pyrophosphorylase (datp) (EC 3.6.1.19), encoded by WP_011800321.1.
- DAMP + H2O => Deoxyadenosine + Phosphate in the cytosol. 5'-nucleotidase (dAMP) (EC 3.1.3.89), encoded by WP_011801959.1.
- Deoxyadenosine + H+ + H2O => Deoxyinosine + Ammonium in the cytosol. Deoxyadenosine deaminase (EC 3.5.4.4), encoded by WP_011800451.1.
- GDP + Reduced thioredoxin => DGDP + H2O + Oxidized thioredoxin in the cytosol. Ribonucleoside-diphosphate reductase (GDP) (EC 1.17.4.1), encoded by WP_011801581.1 or WP_011803117.1 or (WP_011802753.1 and WP_011802754.1).
- ATP + DGMP <=> ADP + DGDP in the cytosol. Deoxyguanylate kinase (dGMP:ATP) (EC 2.7.4.8), encoded by WP_011797966.1 or WP_011800225.1.
- ATP + DGDP <=> ADP + DGTP in the cytosol. Nucleoside-diphosphate kinase (ATP:dGDP) (EC 2.7.4.6), encoded by WP_011801259.1 or WP_011801311.1.
- DGTP + H2O => DGMP + H+ + Diphosphate in the cytosol. Nucleoside triphosphate pyrophosphorylase (dgtp) (EC 3.6.1.19), encoded by WP_041376504.1.
- DGMP + H2O => Deoxyguanosine + Phosphate in the cytosol. 5'-nucleotidase (dGMP) (EC 3.1.3.89), encoded by WP_011801959.1.
- DGTP + H2O => Deoxyguanosine + Inorganic triphosphate in the cytosol. Nucleoside triphosphate tripolyhydrolase (EC 3.1.5.1), encoded by WP_011800094.1.
- Reduced thioredoxin + UDP => DUDP + H2O + Oxidized thioredoxin in the cytosol. Ribonucleoside-diphosphate reductase (UDP) (EC 1.17.4.1), encoded by WP_011801581.1 or WP_011803117.1 or (WP_011802753.1 and WP_011802754.1).
- DCTP + H+ + H2O => DUTP + Ammonium in the cytosol. DCTP deaminase (EC 3.5.4.13), encoded by WP_041376538.1.
- ATP + CDP <=> ADP + CTP in the cytosol. Nucleoside-diphosphate kinase (ATP:CDP) (EC 2.7.4.6), encoded by WP_011801259.1 or WP_011801311.1.
- CTP + H2O => CDP + H+ + Phosphate in the cytosol. Nucleoside-triphosphatase (CTP) (EC 3.6.1.5), encoded by WP_041376593.1.
- CDP + Reduced thioredoxin => DCDP + H2O + Oxidized thioredoxin in the cytosol. Ribonucleoside-diphosphate reductase (CDP) (EC 1.17.4.1), encoded by WP_011801581.1 or WP_011803117.1 or (WP_011802753.1 and WP_011802754.1).
- ATP + DCDP <=> ADP + DCTP in the cytosol. Nucleoside-diphosphate kinase (ATP:dCDP) (EC 2.7.4.6), encoded by WP_011801259.1 or WP_011801311.1.
- DCTP + H2O => DCMP + H+ + Diphosphate in the cytosol. Nucleoside triphosphate pyrophosphorylase (dctp) (EC 3.6.1.65), encoded by WP_041376504.1.
- DCMP + H2O => Deoxycytidine + Phosphate in the cytosol. 5'-nucleotidase (dCMP) (EC 3.1.3.89), encoded by WP_011801959.1.
- CTP + H2O => CMP + H+ + Diphosphate in the cytosol. Nucleoside triphosphate pyrophosphorylase (ctp) (EC 3.6.1.8), encoded by WP_041376504.1.

Subsystem: Nucleotide Salvage Pathway